A KEGG organism pathway
Organism: Aquella oligotrophica (Prokaryotes > Bacteria > Betaproteobacteria > Aquella)
The steps and any description are KEGG's general ones. This genome's genes are matched to them by orthology.

Reactions:
  Dolichyl phosphate D-mannose + [Protein]-L-serine <=> Dolichyl phosphate + G13027 (R07620, EC 2.4.1.109). Catalysed by dolichyl-phosphate-mannose-protein mannosyltransferase: CUN60_07580, CUN60_07585, CUN60_00050, CUN60_00285.

Name of this pathway: Other types of O-glycan biosynthesis - Aquella oligotrophica
KEGG pathway nba00514
Class: Metabolism > Glycan biosynthesis and metabolism

O-linked glycosylation is the attachment of monosaccharides to the hydroxyl groups of amino acids, mostly serine and threonine, and is found in eukaryotes, archaea and bacteria. O-glycans exhibit diverse types of modifications where the innermost monosaccharide is N-acetylgalactosamine (map00512), mannose in mammals (map00515), and others (this map) including N-acetylglucosamine, fucose, glucose, galactose, mannose in yeast and arabinose in plants.
